Organism: Beta vulgaris
Source: MapMan bin assignment (PLAZA 5.0)

Genes assigned to this bin (1):
- EL10Ac6g15338

MapMan bin: RNA processing > organelle machinery > RNA modification > C-to-U RNA editing > PPR-type RNA editing factor activities > RNA editing factor (AEF1)
Identifier: 16.11.3.3.4.43
Parent bin: RNA processing > organelle machinery > RNA modification > C-to-U RNA editing > PPR-type RNA editing factor activities
